A KEGG organism pathway
Organism: Phaethon lepturus (White-tailed tropicbird) (Eukaryotes > Animals > Birds > other Neoaves)
Projected from a reference pathway through KEGG orthologs, so not all of it need apply to this organism.

Reaction sequence 1:
1) 2-Oxoglutarate + Enzyme N6-(lipoyl)lysine => [Dihydrolipoyllysine-residue succinyltransferase] S-succinyldihydrolipoyllysine. 2-Oxoglutarate + Thiamin diphosphate <=> 3-Carboxy-1-hydroxypropyl-ThPP + CO2 (R00621, EC 1.2.4.2). Catalysed by 2-oxoglutarate dehydrogenase E1 component: OGDHL (104617877). Then: 3-Carboxy-1-hydroxypropyl-ThPP + Enzyme N6-(lipoyl)lysine <=> [Dihydrolipoyllysine-residue succinyltransferase] S-succinyldihydrolipoyllysine + Thiamin diphosphate (R03316, EC 1.2.4.2). Catalysed by 2-oxoglutarate dehydrogenase E1 component: OGDHL. Alternatively: 2-Oxoglutarate + Enzyme N6-(lipoyl)lysine <=> [Dihydrolipoyllysine-residue succinyltransferase] S-succinyldihydrolipoyllysine + CO2 (R01700, EC 1.2.4.2). Catalysed by 2-oxoglutarate dehydrogenase E1 component: OGDHL.
2) [Dihydrolipoyllysine-residue succinyltransferase] S-succinyldihydrolipoyllysine <=> Succinyl-CoA + Enzyme N6-(dihydrolipoyl)lysine. Succinyl-CoA + Enzyme N6-(dihydrolipoyl)lysine <=> CoA + [Dihydrolipoyllysine-residue succinyltransferase] S-succinyldihydrolipoyllysine (R02570, EC 2.3.1.61). Catalysed by 2-oxoglutarate dehydrogenase E2 component (dihydrolipoamide succinyltransferase): DLST (104619445).
3) Enzyme N6-(dihydrolipoyl)lysine <=> Enzyme N6-(lipoyl)lysine. Enzyme N6-(dihydrolipoyl)lysine + NAD+ <=> Enzyme N6-(lipoyl)lysine + NADH + H+ (R07618, EC 1.8.1.4). Catalysed by dihydrolipoyl dehydrogenase: DLD (104625896).
4) Succinyl-CoA <=> Succinate. GTP + Succinate + CoA <=> GDP + Orthophosphate + Succinyl-CoA (R00432, EC 6.2.1.4). Catalysed by succinyl-CoA synthetase alpha subunit: SUCLG1 (104620429); succinyl-CoA synthetase beta subunit: SUCLA2 (104614622), SUCLG2 (104621958). Alternatively: ITP + Succinate + CoA <=> IDP + Orthophosphate + Succinyl-CoA (R00727, EC 6.2.1.4). Catalysed by succinyl-CoA synthetase alpha subunit: SUCLG1; succinyl-CoA synthetase beta subunit: SUCLA2, SUCLG2.
5) Succinate <=> Fumarate. Quinone + Succinate <=> Hydroquinone + Fumarate (R02164, EC 1.3.5.1). Catalysed by succinate dehydrogenase (ubiquinone) flavoprotein subunit: SDHA (104614309); succinate dehydrogenase (ubiquinone) iron-sulfur subunit: SDHB (104614307); succinate dehydrogenase (ubiquinone) cytochrome b560 subunit: SDHC (104616604); succinate dehydrogenase (ubiquinone) membrane anchor subunit: SDHD (104613974).
6) Fumarate <=> (S)-Malate. (S)-Malate <=> Fumarate + H2O (R01082, EC 4.2.1.2). Catalysed by fumarate hydratase, class II: FH (104614101).
7) (S)-Malate <=> Oxaloacetate. (S)-Malate + NAD+ <=> Oxaloacetate + NADH + H+ (R00342, EC 1.1.1.37). Catalysed by malate dehydrogenase: MDH1 (104614754); malate dehydrogenase: MDH2 (104628435).

Reaction sequence 2:
1) Pyruvate + Thiamin diphosphate => 2-(alpha-Hydroxyethyl)thiamine diphosphate. Pyruvate + Thiamin diphosphate <=> 2-(alpha-Hydroxyethyl)thiamine diphosphate + CO2 (R00014, EC 1.2.4.1). Catalysed by pyruvate dehydrogenase E1 component subunit alpha: PDHA1 (104625106); pyruvate dehydrogenase E1 component subunit beta: PDHB (104626280).
2) 2-(alpha-Hydroxyethyl)thiamine diphosphate + Enzyme N6-(lipoyl)lysine <=> [Dihydrolipoyllysine-residue acetyltransferase] S-acetyldihydrolipoyllysine + Thiamin diphosphate (R03270, EC 1.2.4.1). Catalysed by pyruvate dehydrogenase E1 component subunit alpha: PDHA1; pyruvate dehydrogenase E1 component subunit beta: PDHB.
3) [Dihydrolipoyllysine-residue acetyltransferase] S-acetyldihydrolipoyllysine <=> Acetyl-CoA + Enzyme N6-(dihydrolipoyl)lysine. Acetyl-CoA + Enzyme N6-(dihydrolipoyl)lysine <=> CoA + [Dihydrolipoyllysine-residue acetyltransferase] S-acetyldihydrolipoyllysine (R02569, EC 2.3.1.12). Catalysed by pyruvate dehydrogenase E2 component (dihydrolipoyllysine-residue acetyltransferase): 104613945.
  Alternative to steps 1-3: Pyruvate => Acetyl-CoA. Pyruvate + CoA + NAD+ <=> Acetyl-CoA + CO2 + NADH + H+ (R00209, EC 1.2.1.104). Catalysed by pyruvate dehydrogenase E1 component subunit alpha: PDHA1; pyruvate dehydrogenase E1 component subunit beta: PDHB; dihydrolipoyl dehydrogenase: DLD; pyruvate dehydrogenase E2 component (dihydrolipoyllysine-residue acetyltransferase): 104613945.
4) Enzyme N6-(dihydrolipoyl)lysine <=> Enzyme N6-(lipoyl)lysine. Reaction R07618 (DLD), as in step 3 of reaction sequence 1.

Reaction sequence 3 (genes listed for only part of it):
1) Acetyl-CoA + Oxaloacetate <=> Citrate. Reaction R00351. No gene is listed for this step.
2) Citrate <=> Isocitrate. Citrate <=> cis-Aconitate + H2O (R01325, EC 4.2.1.3). Catalysed by aconitate hydratase: ACO2 (104614338), 104623102. Then: Isocitrate <=> cis-Aconitate + H2O (R01900, EC 4.2.1.3). Catalysed by aconitate hydratase: ACO2, 104623102. Alternatively: Citrate <=> Isocitrate (R01324, EC 4.2.1.3). Catalysed by aconitate hydratase: ACO2, 104623102.
3) Isocitrate => 2-Oxoglutarate. Isocitrate + NADP+ <=> Oxalosuccinate + NADPH + H+ (R01899, EC 1.1.1.42). Catalysed by isocitrate dehydrogenase: IDH1 (104618172). Then: Oxalosuccinate <=> 2-Oxoglutarate + CO2 (R00268, EC 1.1.1.42). Catalysed by isocitrate dehydrogenase: IDH1. Alternatively: Isocitrate + NADP+ <=> 2-Oxoglutarate + CO2 + NADPH + H+ (R00267, EC 1.1.1.42). Catalysed by isocitrate dehydrogenase: IDH1. Alternatively: Isocitrate + NAD+ <=> 2-Oxoglutarate + CO2 + NADH + H+ (R00709, EC 1.1.1.41). Catalysed by isocitrate dehydrogenase (NAD+): IDH3A (104627323), IDH3B (104619264).
4) 2-Oxoglutarate + Enzyme N6-(lipoyl)lysine => [Dihydrolipoyllysine-residue succinyltransferase] S-succinyldihydrolipoyllysine. Reaction R00621 (OGDHL), as in step 1 of reaction sequence 1. Then: Reaction R03316 (OGDHL), as in step 1 of reaction sequence 1. Alternatively: Reaction R01700 (OGDHL), as in step 1 of reaction sequence 1.
5) [Dihydrolipoyllysine-residue succinyltransferase] S-succinyldihydrolipoyllysine <=> Succinyl-CoA + Enzyme N6-(dihydrolipoyl)lysine. Reaction R02570 (DLST), as in step 2 of reaction sequence 1.
6) Enzyme N6-(dihydrolipoyl)lysine <=> Enzyme N6-(lipoyl)lysine. Reaction R07618 (DLD), as in step 3 of reaction sequence 1.
7) Succinyl-CoA <=> Succinate. Reaction R00432 (SUCLG1, SUCLA2, SUCLG2), as in step 4 of reaction sequence 1. Alternatively: Reaction R00727 (SUCLG1, SUCLA2, SUCLG2), as in step 4 of reaction sequence 1.
8) Succinate <=> Fumarate. Reaction R02164 (SDHA, SDHB, SDHC, SDHD), as in step 5 of reaction sequence 1.
9) Fumarate <=> (S)-Malate. Reaction R01082 (FH), as in step 6 of reaction sequence 1.
10) (S)-Malate <=> Oxaloacetate. Reaction R00342 (MDH1, MDH2), as in step 7 of reaction sequence 1.

Further reactions:
  Acetyl-CoA + Oxaloacetate <=> Citrate. ATP + Citrate + CoA <=> ADP + Orthophosphate + Acetyl-CoA + Oxaloacetate (R00352, EC 2.3.3.8). Catalysed by ATP citrate (pro-S)-lyase: ACLY (104614235).
  Oxaloacetate => Phosphoenolpyruvate. GTP + Oxaloacetate <=> GDP + Phosphoenolpyruvate + CO2 (R00431, EC 4.1.1.32). Catalysed by phosphoenolpyruvate carboxykinase (GTP): PCK1 (104622425).
  Oxaloacetate => Phosphoenolpyruvate. ITP + Oxaloacetate <=> IDP + Phosphoenolpyruvate + CO2 (R00726, EC 4.1.1.32). Catalysed by phosphoenolpyruvate carboxykinase (GTP): PCK1.

Other genes on the map:
  PDHX (104619108): pyruvate dehydrogenase protein X component, mitochondrial [K13997]

The pathway described above: Citrate cycle (TCA cycle) - Phaethon lepturus (White-tailed tropicbird)
KEGG pathway plet00020
Class: Metabolism > Carbohydrate metabolism

The citrate cycle (TCA cycle, Krebs cycle) is an important aerobic pathway for the final steps of the oxidation of carbohydrates and fatty acids. The cycle starts with acetyl-CoA, the activated form of acetate, derived from glycolysis and pyruvate oxidation for carbohydrates and from beta oxidation of fatty acids. The two-carbon acetyl group in acetyl-CoA is transferred to the four-carbon compound of oxaloacetate to form the six-carbon compound of citrate. In a series of reactions two carbons in citrate are oxidized to CO2 and the reaction pathway supplies NADH for use in the oxidative phosphorylation and other metabolic processes. The pathway also supplies important precursor metabolites including 2-oxoglutarate. At the end of the cycle the remaining four-carbon part is transformed back to oxaloacetate. According to the genome sequence data, many organisms seem to lack genes for the full cycle, but contain genes for specific segments.

Modules complete in this genome:
  Citrate cycle, second carbon oxidation, 2-oxoglutarate => oxaloacetate (M00011)
  Gluconeogenesis, oxaloacetate => fructose-6P (M00003)
  Pyruvate oxidation, pyruvate => acetyl-CoA (M00307)
